Ubiquinone and other terpenoid-quinone biosynthesis in Rothia dentocariosa M567
Subsystem of AGORA2 Rothia dentocariosa M567, a genome-scale metabolic model of Rothia dentocariosa M567, version 2.01. It holds 20 reactions and 10 genes.

- 2-Demethylmenaquinol 8 + S-Adenosyl-L-methionine -> S-Adenosyl-L-homocysteine + H+ + Menaquinol 8 in the cytosol. S-adenosylmethione:2-demthylmenaquinole methyltransferase (menaquinone 8) (EC 2.1.1.163), no gene assigned.
- 2-Demethylmenaquinone 8 + S-Adenosyl-L-methionine <-> S-Adenosyl-L-homocysteine + H+ + Menaquinone 8 in the cytosol. S-adenosylmethione:2-demthylmenaquinone methyltransferase (menaquinone 8), encoded by 563032.4.1412.peg.
- chorismate -> 4-hydroxybenzoate + Pyruvate in the cytosol. Chorismate pyruvate lyase (EC 4.1.3.40), no gene assigned.
- 4-hydroxybenzoate + all-trans-Octaprenyl diphosphate -> 3-Octaprenyl-4-hydroxybenzoate + Diphosphate in the cytosol. Hydroxybenzoate octaprenyltransferase (EC 2.5.1.39), no gene assigned.
- 3-Octaprenyl-4-hydroxybenzoate + H+ -> 2-Octaprenylphenol + CO2 in the cytosol. Octaprenyl-hydroxybenzoate decarboxylase (EC 4.1.1.-), no gene assigned.
- 2-Octaprenylphenol + 2 ATP + 3 H2O + NAD+ -> 2-Octaprenyl-6-hydroxyphenol + 2 ADP + 3 H+ + NADH + 2 phosphate in the cytosol. 2-Octaprenylphenol hydroxylase (anaerobic), no gene assigned.
- 2-Octaprenyl-6-hydroxyphenol + S-Adenosyl-L-methionine -> 2-Octaprenyl-6-methoxyphenol + S-Adenosyl-L-homocysteine + H+ in the cytosol. 2-octaprenyl-6-hydroxyphenol methylase (EC 2.1.1.222, 2.1.1.64), no gene assigned.
- 2-Octaprenyl-6-methoxyphenol + 2 ATP + 3 H2O + NAD+ -> 2-Octaprenyl-6-methoxy-1,4-benzoquinol + 2 ADP + 3 H+ + NADH + 2 phosphate in the cytosol. 2-octaprenyl-6-methoxyphenol hydroxylase (anaerobic) (EC 1.14.13.-), no gene assigned.
- 2-Octaprenyl-6-methoxy-1,4-benzoquinol + S-Adenosyl-L-methionine -> 2-Octaprenyl-3-methyl-6-methoxy- 1,4-benzoquinol + S-Adenosyl-L-homocysteine + H+ in the cytosol. 2-Octaprenyl-6-methoxy-benzoquinol methylase (EC 2.1.1.201), no gene assigned.
- 2-Octaprenyl-3-methyl-6-methoxy- 1,4-benzoquinol + 2 ATP + 3 H2O + NAD+ -> 2-Octaprenyl-3-methyl-5-hydroxy-6-methoxy-1,4-benzoquinol + 2 ADP + 3 H+ + NADH + 2 phosphate in the cytosol. 2-Octaprenyl-3-methyl-6-methoxy-1,4-benzoquinol hydroxylase (anaerobic) (EC 1.14.13.-), no gene assigned.
- 2-Octaprenyl-3-methyl-5-hydroxy-6-methoxy-1,4-benzoquinol + S-Adenosyl-L-methionine -> S-Adenosyl-L-homocysteine + H+ + Ubiquinol-8 in the cytosol. 3-Dimethylubiquinonol 3-methyltransferase (EC 2.1.1.64), no gene assigned.
- chorismate <-> Isochorismate in the cytosol. isochorismate synthase (EC 5.4.99.6), encoded by 563032.4.452.peg.
- 2-Oxoglutarate + H+ + Isochorismate -> 2-Succinyl-5-enolpyruvyl-6-hydroxy-3-cyclohexene-1-carboxylate + CO2 in the cytosol. 2-succinyl-5-enolpyruvyl-6-hydroxy-3-cyclohexene-1-carboxylic-acid synthase (EC 2.2.1.9), encoded by 563032.4.1419.peg.
- 2-Succinyl-5-enolpyruvyl-6-hydroxy-3-cyclohexene-1-carboxylate -> 2-Succinyl-6-hydroxy-2,4-cyclohexadiene-1-carboxylate + Pyruvate in the cytosol. 2-succinyl-6-hydroxy-2,4-cyclohexadiene-1-carboxylate synthase (EC 4.2.99.20), encoded by 563032.4.840.peg.
- 2-Succinyl-6-hydroxy-2,4-cyclohexadiene-1-carboxylate -> H2O + o-Succinylbenzoate in the cytosol. O-succinylbenzoate-CoA synthase (EC 4.2.1.-), encoded by 563032.4.1418.peg.
- ATP + CoA + o-Succinylbenzoate -> AMP + Diphosphate + O-Succinylbenzoyl-CoA in the cytosol. o-succinylbenzoate-CoA ligase (EC 6.2.1.26), encoded by 563032.4.1425.peg.
- H+ + O-Succinylbenzoyl-CoA -> 1,4-Dihydroxy-2-naphthoyl-CoA + H2O in the cytosol. 1,4-dihydroxy-2-naphthoyl-CoA synthase, encoded by HMPREF0734_RS04905.
- 1,4-Dihydroxy-2-naphthoyl-CoA + H2O -> CoA + 1,4-Dihydroxy-2-naphthoate + H+ in the cytosol. 1,4-dihydroxy-2-naphthoyl-CoA hydrolase, encoded by 563032.4.215.peg.
- 1,4-Dihydroxy-2-naphthoate + all-trans-Octaprenyl diphosphate -> 2-Demethylmenaquinone 8 + CO2 + H+ + Diphosphate in the cytosol. 1,4-dihydroxy-2-naphthoate octaprenyltransferase, encoded by 563032.4.1426.peg.
- O-Succinylbenzoyl-CoA -> CoA + 1,4-Dihydroxy-2-naphthoate in the cytosol. naphthoate synthase (EC 4.1.3.36), encoded by 563032.4.1424.peg.